A KEGG organism pathway
Organism: Erwinia billingiae (Prokaryotes > Bacteria > Enterobacteria > Erwinia)
The steps and any description are KEGG's general ones. This genome's genes are matched to them by orthology.

## Reaction sequence 1
1. D-Glucuronate <=> D-Fructuronate (R01482, EC 5.3.1.12). Catalysed by glucuronate isomerase: uxaC (EbC_45830).
2. D-Fructuronate <=> D-Mannonate. D-Mannonate + NAD+ <=> D-Fructuronate + NADH + H+ (R02454, EC 1.1.1.57). Catalysed by fructuronate reductase: EbC_29630, EbC_29640.
3. D-Mannonate <=> 2-Dehydro-3-deoxy-D-gluconate. D-Mannonate <=> 2-Dehydro-3-deoxy-D-gluconate + H2O (R05606, EC 4.2.1.8). Catalysed by mannonate dehydratase: EbC_21350, uxuA (EbC_42780); mannonate dehydratase: EbC_16800, EbC_22210.
4. 2-Dehydro-3-deoxy-D-gluconate <=> 2-Dehydro-3-deoxy-6-phospho-D-gluconate. ATP + 2-Dehydro-3-deoxy-D-gluconate <=> ADP + 2-Dehydro-3-deoxy-6-phospho-D-gluconate (R01541, EC 2.7.1.45). Catalysed by 2-dehydro-3-deoxygluconokinase: kdgK (EbC_43850), EbC_45480.
5. 2-Dehydro-3-deoxy-6-phospho-D-gluconate <=> Pyruvate + D-Glyceraldehyde 3-phosphate. 2-Dehydro-3-deoxy-6-phospho-D-gluconate <=> D-Glyceraldehyde 3-phosphate + Pyruvate (R05605, EC 4.1.2.14). Catalysed by 2-dehydro-3-deoxyphosphogluconate aldolase / (4S)-4-hydroxy-2-oxoglutarate aldolase: EbC_24950.

## Reaction sequence 2
1. D-Galacturonate <=> D-Tagaturonate (R01983, EC 5.3.1.12). Catalysed by glucuronate isomerase: uxaC.
2. D-Tagaturonate => D-Altronate. D-Altronate + NAD+ <=> D-Tagaturonate + NADH + H+ (R02555, EC 1.1.1.58). Catalysed by tagaturonate reductase: uxaB (EbC_05120).
3. D-Altronate => 2-Dehydro-3-deoxy-D-gluconate. D-Altronate <=> 2-Dehydro-3-deoxy-D-gluconate + H2O (R01540, EC 4.2.1.7). Catalysed by altronate hydrolase: EbC_05130.
4. 2-Dehydro-3-deoxy-D-gluconate <=> 2-Dehydro-3-deoxy-6-phospho-D-gluconate. Reaction R01541 (kdgK, EbC_45480), as in step 4 of reaction sequence 1.
5. 2-Dehydro-3-deoxy-6-phospho-D-gluconate <=> Pyruvate + D-Glyceraldehyde 3-phosphate. Reaction R05605 (EbC_24950), as in step 5 of reaction sequence 1.

## Further reactions
* UDP-glucose <=> UDP-glucuronate. UDP-glucose + H2O + 2 NAD+ <=> UDP-glucuronate + 2 NADH + 2 H+ (R00286, EC 1.1.1.22). Catalysed by UDPglucose 6-dehydrogenase: ugd (EbC_24050).
* D-Xylulose <=> D-Xylulose 5-phosphate. ATP + D-Xylulose <=> ADP + D-Xylulose 5-phosphate (R01639, EC 2.7.1.17). Catalysed by xylulokinase: atlK (EbC_20100), xylB (EbC_32990).
* D-Glucose 1-phosphate => UDP-glucose. UTP + D-Glucose 1-phosphate <=> Diphosphate + UDP-glucose (R00289, EC 2.7.7.9). Catalysed by UTP--glucose-1-phosphate uridylyltransferase: galF (EbC_29300), galU (EbC_24060).
* L-Gulonate <=> D-Fructuronate. L-Gulonate + NAD+ <=> D-Fructuronate + NADH + H+ (R10848, EC 1.1.1.380). Catalysed by L-gulonate 5-dehydrogenase: EbC_29610.
* 3-Dehydro-L-gulonate => 3-Dehydro-L-gulonate 6-phosphate. 3-Dehydro-L-gulonate + ATP <=> 3-Dehydro-L-gulonate 6-phosphate + ADP (R07127, EC 2.7.1.53). Catalysed by L-xylulokinase: EbC_38920.
* L-Xylulose <=> L-Xylulose 5-phosphate. ATP + L-Xylulose <=> ADP + L-Xylulose 5-phosphate (R01901, EC 2.7.1.53). Catalysed by L-xylulokinase: EbC_38920.
* L-Xylulose <=> L-Xylulose 1-phosphate. ATP + L-Xylulose <=> ADP + L-Xylulose 1-phosphate (R01902, EC 2.7.1.5). Catalysed by rhamnulokinase: rhaB (EbC_20350).
* L-Xylulose 1-phosphate <=> Glycerone phosphate + Glycolaldehyde (R01785, EC 4.1.2.19). Catalysed by rhamnulose-1-phosphate aldolase: rhaD (EbC_20370).
* D-Xylose <=> D-Xylulose (R01432, EC 5.3.1.5). Catalysed by xylose isomerase: EbC_21600, xylA (EbC_32980).
* 2-Dehydro-3-deoxy-D-gluconate <=> (4S)-4,6-Dihydroxy-2,5-dioxohexanoate. 2-Dehydro-3-deoxy-D-gluconate + NAD+ <=> (4S)-4,6-Dihydroxy-2,5-dioxohexanoate + NADH + H+ (R01542, EC 1.1.1.127). Catalysed by 2-dehydro-3-deoxy-D-gluconate 5-dehydrogenase: kduD1 (EbC_43690), kduD (EbC_45510).
* D-Ribulose 5-phosphate <=> D-Xylulose 5-phosphate (R01529, EC 5.1.3.1). Catalysed by ribulose-phosphate 3-epimerase: rpe (EbC_41860).
* D-Ribulose <=> D-Ribulose 5-phosphate. ATP + D-Ribulose <=> ADP + D-Ribulose 5-phosphate (R01526, EC 2.7.1.16, 2.7.1.47). Catalysed by L-ribulokinase: araB (EbC_19620); D-ribulokinase: EbC_31240.
* L-Arabinose <=> L-Ribulose (R01761, EC 5.3.1.4). Catalysed by L-arabinose isomerase: araA (EbC_19610).
* L-Ribulose <=> L-Ribulose 5-phosphate. ATP + L-Ribulose <=> ADP + L-Ribulose 5-phosphate (R02439, EC 2.7.1.16). Catalysed by L-ribulokinase: araB.
* L-Ribulose 5-phosphate <=> D-Xylulose 5-phosphate (R05850, EC 5.1.3.4). Catalysed by L-ribulose-5-phosphate 4-epimerase: araD (EbC_23530).
* D-Arabitol <=> D-Xylulose. D-Arabitol + NAD+ <=> D-Xylulose + NADH + H+ (R05604, EC 1.1.1.11). Catalysed by D-arabinitol 4-dehydrogenase: dalD (EbC_20110).

Name of this pathway: Pentose and glucuronate interconversions - Erwinia billingiae
KEGG pathway ebi00040
Class: Metabolism > Carbohydrate metabolism

## Modules complete in this genome
* Glucuronate degradation, glucuronate => pyruvate + glyceraldehyde-3P (M00061)
* Galacturonate degradation, bacteria, galacturonate => pyruvate + glyceraldehyde-3P (M00631)
